RNA processing > RNA modification > adenosine deamination > TAD2-TAD3 tRNA adenosine deaminase complex > component TAD3
Oryza sativa ssp. indica, MapMan bin assignment (PLAZA 5.0)

Identifier: 16.5.1.2.2
Parent bin: RNA processing > RNA modification > adenosine deamination > TAD2-TAD3 tRNA adenosine deaminase complex

Genes assigned to this bin (1):
- OsR498G0916742000.01
